Fatty acid beta-oxidation in Virgibacillus indicus

Class: Lipid metabolism. Proteins placed by automatic annotation (unreviewed entries).

Member: 3-hydroxyacyl-CoA dehydrogenase (EC 1.1.1.35). Genes: CIL03_10410 (A0A265N9J9)
  a (3S)-3-hydroxyacyl-CoA + NAD(+) = a 3-oxoacyl-CoA + NADH + H(+) [RHEA:22432]
